Chromatin organisation > post-translational histone modification > histone lysine methylation > JmjC group histone demethylase activities > histone demethylase (PKDM7)
Cucumis sativus L., MapMan bin assignment (PLAZA 5.0)

Identifier: 12.3.3.8.4
Parent bin: Chromatin organisation > post-translational histone modification > histone lysine methylation > JmjC group histone demethylase activities

Genes assigned to this bin (3):
- CsaV3_2G009730
- CsaV3_7G027020
- CsaV3_1G037770
